# Protein homeostasis > ubiquitin-proteasome system > ubiquitin-fold protein conjugation > SUMO conjugation (sumoylation) > SUMO activating E1 heterodimer > large component SAE2

Organism: Avicennia marina
Source: MapMan bin assignment (PLAZA 5.0)

Genes assigned to this bin (1):
- MSTRG.16828

Identifier: 19.2.2.2.2.2
Parent bin: Protein homeostasis > ubiquitin-proteasome system > ubiquitin-fold protein conjugation > SUMO conjugation (sumoylation) > SUMO activating E1 heterodimer
